Protein modification > phosphorylation > TKL protein kinase superfamily > protein kinase (MAP3K-RAF)
Citrus clementina, MapMan bin assignment (PLAZA 5.0)

Identifier: 18.4.1.30
Parent bin: Protein modification > phosphorylation > TKL protein kinase superfamily

Genes assigned to this bin (39):
- LOC18056101 (probable serine/threonine-protein kinase SIS8)
- LOC18054654 (uncharacterized LOC18054654)
- LOC18048177 (serine/threonine-protein kinase EDR1)
- LOC18041908 (serine/threonine-protein kinase STY46)
- LOC18047259 (serine/threonine-protein kinase HT1)
- LOC18032250 (probable serine/threonine-protein kinase DDB_G0282963)
- LOC18056007 (serine/threonine-protein kinase STY13)
- LOC18055478 (serine/threonine-protein kinase EDR1)
- LOC18051445 (serine/threonine-protein kinase pakA)
- LOC18055879 (serine/threonine-protein kinase STY13)
- LOC18051033 (serine/threonine-protein kinase HT1)
- LOC18049545 (integrin-linked protein kinase 1)
- LOC18049803 (serine/threonine-protein kinase STY13)
- LOC18037648 (serine/threonine-protein kinase STY17)
- LOC18053533 (serine/threonine-protein kinase HT1)
- LOC18051947 (probable serine/threonine-protein kinase SIS8)
- LOC18051195 (serine/threonine-protein kinase STY13)
- Ciclev10006570m.g
- LOC18035641 (serine/threonine-protein kinase STY46)
- LOC18046094 (serine/threonine-protein kinase STY13)
- LOC18039989 (serine/threonine-protein kinase CTR1)
- LOC18047637 (uncharacterized LOC18047637)
- LOC18044397 (serine/threonine-protein kinase CTR1)
- LOC18047900 (serine/threonine-protein kinase STY13)
- LOC18055696 (uncharacterized LOC18055696)
- LOC18032420 (serine/threonine-protein kinase STY13)
- LOC18037180 (serine/threonine-protein kinase STY13)
- LOC18031727 (uncharacterized LOC18031727)
- LOC18054581 (calcium/calmodulin-regulated receptor-like kinase 1)
- LOC18039207 (serine/threonine-protein kinase STY13)
- LOC18040270 (serine/threonine-protein kinase EDR1)
- LOC18050978 (serine/threonine-protein kinase STY13)
- LOC18041280 (serine/threonine-protein kinase CTR1)
- LOC18054163 (uncharacterized LOC18054163)
- LOC18048051 (integrin-linked protein kinase 1)
- LOC18033403 (probable serine/threonine-protein kinase DDB_G0282963)
- LOC18044610 (integrin-linked protein kinase 1)
- LOC18045457 (integrin-linked protein kinase 1)
- LOC18043185 (serine/threonine-protein kinase STY46)
